Organism: Avicennia marina
Source: MapMan bin assignment (PLAZA 5.0)

Genes assigned to this bin (1):
- MSTRG.5977

MapMan bin: Amino acid metabolism > degradation > lysine > bifunctional lysine ketoglutarate reductase and saccharopine dehydrogenase
Identifier: 4.2.4.1
Parent bin: Amino acid metabolism > degradation > lysine
